# RrC841_p6 targets (part 1 of 2)

Organism: Raphanus raphanistrum
Source: PlantRegMap
Method: promoter scan with the factor's binding motif, no further support

Genes with the motif in their promoter (4238):
RrC10008_p1, RrC1000_p1, RrC1000_p2, RrC10016_p1, RrC1003_p7, RrC10044_p2, RrC10046_p1, RrC1005_p2, RrC10062_p1, RrC10075_p1, RrC10075_p2, RrC10079_p5, RrC1007_p4, RrC10087_p1, RrC10087_p2, RrC10089_p1, RrC10090_p1, RrC10096_p3, RrC100_p4, RrC10101_p1, RrC10108_p1, RrC10116_p1, RrC10127_p4, RrC10133_p1, RrC10136_p1,
RrC1014_p2, RrC1014_p4, RrC10165_p1, RrC10170_p1, RrC10181_p1, RrC10182_p2, RrC1018_p2, RrC1018_p4, RrC10194_p2, RrC1019_p2, RrC1019_p3, RrC101_p7, RrC1020_p1, RrC10211_p2, RrC10214_p2, RrC1021_p1, RrC10234_p1, RrC10234_p2, RrC10240_p1, RrC10242_p1, RrC10244_p1, RrC10250_p1, RrC10253_p1, RrC10253_p2, RrC10257_p2,
RrC1025_p2, RrC10265_p1, RrC1026_p3, RrC1026_p4, RrC10274_p1, RrC1027_p1, RrC10296_p1, RrC10298_p2, RrC1029_p1, RrC102_p4, RrC102_p6, RrC10305_p1, RrC1030_p1, RrC1030_p2, RrC10316_p1, RrC10326_p1, RrC10332_p1, RrC1033_p1, RrC10342_p1, RrC10345_p1, RrC10347_p1, RrC10348_p1, RrC10350_p1, RrC1035_p3, RrC10363_p1,
RrC10367_p1, RrC10371_p1, RrC10371_p2, RrC1037_p5, RrC1038_p5, RrC10391_p2, RrC10393_p2, RrC10395_p1, RrC10401_p3, RrC10405_p1, RrC10405_p2, RrC10408_p1, RrC1042_p2, RrC10438_p2, RrC10438_p3, RrC1044_p2, RrC10452_p1, RrC10456_p1, RrC10457_p1, RrC1046_p5, RrC1046_p7, RrC10473_p2, RrC1047_p1, RrC10480_p2, RrC10484_p4,
RrC1048_p3, RrC10490_p1, RrC1049_p1, RrC1049_p6, RrC10506_p1, RrC1050_p1, RrC1050_p4, RrC10510_p1, RrC1051_p4, RrC1051_p5, RrC10528_p1, RrC1053_p5, RrC10550_p1, RrC10560_p1, RrC10583_p1, RrC10585_p2, RrC10585_p3, RrC10587_p1, RrC10603_p1, RrC10604_p1, RrC10610_p2, RrC1061_p3, RrC10626_p1, RrC10626_p2, RrC10627_p1,
RrC10630_p1, RrC10642_p1, RrC10647_p2, RrC10649_p1, RrC10654_p2, RrC10654_p3, RrC10665_p1, RrC10666_p1, RrC10678_p1, RrC10679_p1, RrC10685_p1, RrC10689_p1, RrC106_p10, RrC106_p2, RrC106_p3, RrC10700_p2, RrC10720_p1, RrC10727_p1, RrC10733_p1, RrC10739_p1, RrC1073_p1, RrC10753_p1, RrC1075_p2, RrC1077_p3, RrC1077_p4,
RrC10795_p2, RrC10803_p1, RrC10811_p1, RrC10811_p2, RrC10824_p1, RrC10832_p1, RrC1083_p1, RrC10844_p1, RrC10847_p1, RrC1085_p4, RrC1087_p3, RrC10882_p1, RrC10883_p2, RrC10888_p2, RrC1088_p1, RrC1088_p5, RrC10890_p3, RrC10895_p1, RrC1089_p8, RrC108_p1, RrC108_p6, RrC10907_p3, RrC10922_p1, RrC10929_p2, RrC10929_p3,
RrC1092_p2, RrC1092_p3, RrC10935_p1, RrC10937_p1, RrC1093_p1, RrC1093_p2, RrC1095_p3, RrC1095_p4, RrC1097_p3, RrC10993_p1, RrC10998_p3, RrC1099_p3, RrC109_p13, RrC11005_p1, RrC1100_p3, RrC11010_p1, RrC1101_p2, RrC11030_p3, RrC1103_p2, RrC11043_p2, RrC1105_p2, RrC11070_p1, RrC11084_p1, RrC1108_p7, RrC1108_p8,
RrC11096_p1, RrC110_p11, RrC110_p4, RrC110_p8, RrC11100_p1, RrC1111_p8, RrC11120_p2, RrC11136_p1, RrC11149_p1, RrC1115_p2, RrC1115_p5, RrC11169_p1, RrC1117_p1, RrC1117_p6, RrC11186_p1, RrC1119_p1, RrC111_p1, RrC111_p10, RrC111_p3, RrC11205_p2, RrC11213_p1, RrC11216_p1, RrC1121_p6, RrC1121_p7, RrC1122_p3,
RrC1122_p6, RrC11248_p1, RrC1124_p5, RrC11259_p2, RrC1125_p3, RrC11268_p1, RrC1126_p5, RrC11277_p1, RrC1128_p4, RrC1128_p6, RrC1130_p5, RrC11311_p1, RrC11320_p4, RrC11325_p1, RrC1132_p2, RrC11332_p1, RrC1133_p1, RrC1134_p1, RrC1135_p1, RrC11388_p1, RrC11410_p2, RrC11412_p1, RrC11414_p1, RrC11417_p1, RrC11426_p1,
RrC11446_p1, RrC11450_p1, RrC11454_p2, RrC1145_p2, RrC1145_p3, RrC1147_p2, RrC1147_p3, RrC11482_p1, RrC11485_p2, RrC11488_p3, RrC1148_p4, RrC11491_p1, RrC11494_p2, RrC11495_p2, RrC114_p3, RrC11510_p1, RrC11510_p2, RrC11528_p1, RrC1152_p3, RrC1152_p5, RrC11530_p1, RrC11530_p2, RrC11536_p1, RrC1153_p6, RrC11541_p2,
RrC11552_p2, RrC1156_p6, RrC11574_p3, RrC11580_p2, RrC11587_p2, RrC11588_p1, RrC11596_p1, RrC1159_p3, RrC11606_p1, RrC11614_p1, RrC11618_p1, RrC1162_p3, RrC11644_p2, RrC11645_p1, RrC11649_p1, RrC11656_p1, RrC11658_p1, RrC1165_p1, RrC1165_p6, RrC1167_p1, RrC1167_p5, RrC1168_p1, RrC116_p4, RrC116_p5, RrC116_p6,
RrC116_p9, RrC11708_p1, RrC11708_p2, RrC11712_p1, RrC11713_p1, RrC1172_p4, RrC1172_p5, RrC1173_p2, RrC11741_p2, RrC11743_p1, RrC1176_p1, RrC1176_p3, RrC1177_p1, RrC11784_p1, RrC11789_p1, RrC11794_p1, RrC11799_p1, RrC1179_p2, RrC1179_p5, RrC117_p1, RrC117_p3, RrC11800_p1, RrC11812_p1, RrC1181_p4, RrC11827_p3,
RrC11827_p4, RrC1182_p1, RrC1182_p2, RrC11838_p1, RrC1183_p3, RrC1183_p5, RrC1184_p3, RrC1184_p4, RrC11852_p1, RrC11854_p1, RrC11855_p1, RrC1185_p1, RrC11865_p1, RrC11868_p1, RrC1186_p2, RrC11872_p2, RrC11885_p2, RrC11895_p1, RrC1189_p1, RrC11909_p2, RrC1190_p2, RrC11914_p1, RrC1192_p4, RrC11937_p2, RrC11944_p1,
RrC11944_p2, RrC11958_p1, RrC11958_p2, RrC1195_p1, RrC1196_p1, RrC1196_p4, RrC11971_p1, RrC11971_p2, RrC11980_p1, RrC11987_p1, RrC1198_p2, RrC1198_p5, RrC1198_p6, RrC11993_p2, RrC119_p5, RrC11_p12, RrC11_p13, RrC11_p9, RrC12004_p1, RrC12015_p2, RrC12033_p3, RrC12036_p1, RrC1203_p3, RrC1205_p1, RrC1206_p2,
RrC1206_p3, RrC12073_p2, RrC12092_p1, RrC12102_p1, RrC12106_p2, RrC12116_p2, RrC1212_p5, RrC12135_p3, RrC12146_p1, RrC1214_p1, RrC1214_p2, RrC12153_p1, RrC12158_p1, RrC1215_p2, RrC12165_p1, RrC1217_p5, RrC12181_p1, RrC12189_p1, RrC12199_p2, RrC121_p1, RrC121_p12, RrC121_p3, RrC121_p4, RrC1220_p5, RrC12216_p1,
RrC12223_p1, RrC12223_p2, RrC12242_p1, RrC12283_p3, RrC12290_p1, RrC1229_p3, RrC12321_p1, RrC12333_p2, RrC12335_p1, RrC12336_p2, RrC1233_p7, RrC1234_p1, RrC1234_p2, RrC1234_p4, RrC12367_p1, RrC12379_p1, RrC12390_p1, RrC12396_p2, RrC123_p1, RrC12401_p1, RrC12418_p1, RrC1241_p2, RrC12434_p1, RrC12439_p1, RrC1243_p2,
RrC1243_p3, RrC1244_p3, RrC12451_p1, RrC12452_p2, RrC1245_p1, RrC12460_p1, RrC12460_p2, RrC1246_p6, RrC12480_p1, RrC12488_p1, RrC12490_p2, RrC124_p1, RrC124_p3, RrC12505_p1, RrC12506_p2, RrC1250_p1, RrC12510_p2, RrC12510_p3, RrC12511_p2, RrC12512_p1, RrC1252_p2, RrC12540_p1, RrC12540_p2, RrC12549_p2, RrC12555_p1,
RrC12595_p1, RrC1259_p5, RrC125_p8, RrC12614_p1, RrC1261_p3, RrC1263_p4, RrC12650_p2, RrC12661_p1, RrC12687_p1, RrC1268_p4, RrC12690_p2, RrC126_p7, RrC12700_p1, RrC1271_p4, RrC1273_p2, RrC1273_p5, RrC12742_p1, RrC12745_p1, RrC12761_p3, RrC1277_p2, RrC12783_p1, RrC127_p3, RrC12803_p2, RrC12803_p3, RrC12819_p1,
RrC1281_p4, RrC1281_p5, RrC1282_p6, RrC12835_p1, RrC1283_p1, RrC1284_p7, RrC12857_p1, RrC1285_p1, RrC12884_p1, RrC12888_p2, RrC128_p2, RrC128_p3, RrC128_p5, RrC12904_p1, RrC12960_p1, RrC1296_p1, RrC1297_p3, RrC1297_p4, RrC129_p8, RrC1300_p1, RrC13027_p1, RrC13029_p1, RrC1303_p2, RrC13045_p1, RrC13062_p1,
RrC13064_p2, RrC13074_p1, RrC13074_p2, RrC1307_p7, RrC1308_p7, RrC13091_p1, RrC1309_p4, RrC13100_p1, RrC1310_p5, RrC1310_p6, RrC13111_p1, RrC13117_p1, RrC13118_p1, RrC1311_p3, RrC13126_p1, RrC13129_p1, RrC13134_p1, RrC1313_p4, RrC13153_p1, RrC13155_p1, RrC1315_p3, RrC13165_p2, RrC13169_p1, RrC1317_p4, RrC13189_p1,
RrC1318_p6, RrC131_p8, RrC13205_p1, RrC13208_p2, RrC1321_p3, RrC13220_p2, RrC13222_p1, RrC13239_p1, RrC1323_p1, RrC13242_p1, RrC13261_p3, RrC13267_p1, RrC1326_p2, RrC1328_p1, RrC1328_p2, RrC1328_p6, RrC132_p2, RrC13325_p2, RrC1332_p3, RrC1333_p5, RrC1334_p3, RrC13350_p1, RrC1336_p1, RrC13376_p1, RrC1337_p1,
RrC1337_p5, RrC13382_p1, RrC13419_p1, RrC1342_p3, RrC1342_p6, RrC1344_p4, RrC1345_p2, RrC1346_p1, RrC1346_p3, RrC13472_p2, RrC1347_p1, RrC13496_p2, RrC13510_p1, RrC1351_p6, RrC13522_p1, RrC13529_p2, RrC1352_p2, RrC13538_p1, RrC13546_p1, RrC13554_p1, RrC1356_p2, RrC13581_p1, RrC13582_p1, RrC13595_p1, RrC13595_p2,
RrC1359_p2, RrC13602_p1, RrC13606_p1, RrC13609_p2, RrC1360_p2, RrC13619_p1, RrC1361_p2, RrC1362_p5, RrC13641_p1, RrC1364_p2, RrC1364_p4, RrC1364_p5, RrC13653_p2, RrC13658_p1, RrC13663_p1, RrC13664_p1, RrC13667_p1, RrC1366_p3, RrC1366_p4, RrC13671_p1, RrC13677_p2, RrC13679_p1, RrC13688_p2, RrC1369_p2, RrC136_p8,
RrC1370_p3, RrC1371_p3, RrC13721_p1, RrC13725_p1, RrC1372_p2, RrC13761_p1, RrC13766_p2, RrC1376_p1, RrC1377_p6, RrC137_p1, RrC137_p4, RrC137_p7, RrC13806_p1, RrC13818_p2, RrC13820_p1, RrC13825_p1, RrC13825_p2, RrC1383_p5, RrC13854_p1, RrC13862_p2, RrC13873_p1, RrC13874_p1, RrC13886_p2, RrC1388_p2, RrC1388_p3,
RrC13891_p1, RrC13891_p2, RrC1389_p3, RrC138_p2, RrC138_p4, RrC138_p7, RrC138_p8, RrC138_p9, RrC13900_p1, RrC1390_p2, RrC1390_p3, RrC1390_p4, RrC13915_p1, RrC1391_p2, RrC13928_p1, RrC13965_p1, RrC13969_p2, RrC139_p4, RrC13_p10, RrC13_p11, RrC13_p6, RrC14004_p1, RrC14006_p2, RrC1401_p4, RrC1402_p4,
RrC1406_p1, RrC1406_p2, RrC14072_p1, RrC1407_p4, RrC14083_p1, RrC14088_p1, RrC14090_p1, RrC140_p5, RrC14104_p2, RrC14123_p2, RrC14127_p2, RrC1412_p2, RrC1412_p3, RrC14130_p1, RrC14140_p1, RrC14146_p2, RrC1415_p3, RrC14168_p2, RrC1416_p3, RrC14186_p3, RrC14191_p2, RrC1419_p4, RrC14200_p1, RrC14207_p1, RrC14215_p2,
RrC1421_p2, RrC1421_p3, RrC14237_p1, RrC14257_p1, RrC14262_p2, RrC14269_p1, RrC14270_p1, RrC1427_p1, RrC14285_p1, RrC14287_p2, RrC142_p1, RrC142_p8, RrC14309_p1, RrC1431_p3, RrC1431_p4, RrC14324_p2, RrC1432_p5, RrC14358_p1, RrC14373_p1, RrC1438_p4, RrC1439_p1, RrC1440_p1, RrC1441_p1, RrC14433_p1, RrC1443_p6,
RrC14441_p1, RrC1444_p2, RrC14454_p1, RrC14458_p1, RrC1445_p2, RrC14488_p2, RrC1448_p1, RrC14495_p1, RrC1449_p1, RrC144_p5, RrC14503_p1, RrC14523_p1, RrC14530_p1, RrC1454_p1, RrC1454_p5, RrC1454_p7, RrC14553_p1, RrC14570_p1, RrC14588_p1, RrC1459_p2, RrC1461_p6, RrC14626_p1, RrC14648_p1, RrC14656_p1, RrC14656_p2,
RrC1468_p1, RrC14690_p1, RrC14703_p1, RrC14711_p1, RrC14716_p1, RrC14717_p1, RrC1472_p1, RrC1472_p4, RrC14731_p1, RrC14736_p1, RrC14741_p2, RrC14763_p2, RrC1476_p2, RrC1476_p5, RrC14779_p2, RrC1477_p1, RrC1477_p6, RrC1478_p1, RrC14793_p1, RrC1479_p1, RrC1479_p3, RrC1480_p1, RrC14814_p1, RrC14815_p1, RrC14827_p1,
RrC14827_p2, RrC1482_p3, RrC14844_p1, RrC14844_p4, RrC14880_p1, RrC14882_p2, RrC14889_p1, RrC14893_p1, RrC14897_p2, RrC1489_p1, RrC1489_p2, RrC148_p3, RrC148_p4, RrC14929_p1, RrC1492_p1, RrC1492_p3, RrC14960_p1, RrC14961_p1, RrC14962_p2, RrC14969_p1, RrC14970_p1, RrC14992_p1, RrC14_p14, RrC14_p15, RrC14_p2,
RrC14_p4, RrC1500_p1, RrC15012_p1, RrC1501_p5, RrC15031_p2, RrC15041_p1, RrC15064_p1, RrC1508_p1, RrC1508_p4, RrC15097_p2, RrC150_p4, RrC150_p5, RrC15109_p1, RrC15145_p1, RrC15149_p1, RrC1514_p3, RrC1514_p4, RrC1516_p5, RrC1516_p6, RrC15175_p1, RrC15176_p1, RrC1519_p1, RrC1519_p2, RrC15207_p1, RrC1522_p1,
RrC15235_p1, RrC15236_p1, RrC1523_p2, RrC1525_p5, RrC1528_p4, RrC15303_p1, RrC15309_p2, RrC1530_p1, RrC15312_p1, RrC15317_p1, RrC1531_p2, RrC1531_p6, RrC15328_p2, RrC1534_p4, RrC1535_p2, RrC1537_p1, RrC1539_p4, RrC1539_p5, RrC153_p2, RrC153_p8, RrC15402_p1, RrC15406_p1, RrC15407_p1, RrC1543_p1, RrC1544_p5,
RrC1544_p6, RrC15452_p2, RrC15458_p1, RrC1545_p1, RrC15477_p1, RrC15486_p1, RrC1548_p1, RrC1548_p4, RrC1548_p5, RrC1548_p6, RrC1549_p4, RrC154_p9, RrC15515_p1, RrC15522_p1, RrC15544_p1, RrC15545_p1, RrC1554_p5, RrC1554_p6, RrC15555_p1, RrC15565_p1, RrC15575_p1, RrC15576_p1, RrC15589_p1, RrC15590_p1, RrC15596_p1,
RrC155_p2, RrC155_p3, RrC1560_p2, RrC1560_p4, RrC15621_p2, RrC15626_p2, RrC15637_p1, RrC1563_p3, RrC15646_p1, RrC15658_p1, RrC15661_p1, RrC15693_p1, RrC1569_p1, RrC1569_p2, RrC156_p15, RrC15700_p1, RrC1572_p3, RrC15734_p1, RrC15748_p2, RrC1575_p6, RrC15780_p1, RrC15786_p1, RrC1579_p2, RrC157_p1, RrC157_p2,
RrC1580_p4, RrC15818_p1, RrC1581_p2, RrC1582_p1, RrC1583_p3, RrC1584_p3, RrC1585_p2, RrC1586_p1, RrC158_p5, RrC158_p6, RrC1590_p1, RrC15910_p1, RrC15916_p1, RrC15917_p1, RrC15946_p2, RrC1594_p3, RrC15962_p1, RrC15962_p2, RrC15971_p1, RrC159_p1, RrC15_p15, RrC15_p5, RrC15_p6, RrC16007_p1, RrC1605_p5,
RrC1606_p1, RrC1606_p3, RrC16073_p1, RrC16090_p1, RrC16091_p2, RrC1609_p6, RrC160_p5, RrC16100_p1, RrC16110_p1, RrC16114_p1, RrC16125_p1, RrC1612_p3, RrC16145_p1, RrC16146_p1, RrC16149_p1, RrC16179_p1, RrC16189_p1, RrC1618_p2, RrC16193_p2, RrC16194_p1, RrC161_p5, RrC1620_p2, RrC1620_p3, RrC1620_p4, RrC16243_p1,
RrC16246_p1, RrC16249_p1, RrC16263_p1, RrC16267_p1, RrC1627_p3, RrC16301_p1, RrC16304_p2, RrC16312_p1, RrC16336_p1, RrC1633_p3, RrC1634_p4, RrC1634_p5, RrC1635_p2, RrC163_p5, RrC163_p6, RrC16425_p2, RrC1642_p2, RrC1643_p1, RrC1643_p2, RrC16451_p1, RrC16464_p1, RrC16479_p2, RrC1647_p2, RrC16490_p1, RrC16491_p2,
RrC16497_p1, RrC164_p4, RrC164_p5, RrC164_p6, RrC164_p7, RrC1650_p3, RrC16517_p1, RrC1651_p5, RrC16521_p1, RrC16523_p1, RrC1654_p3, RrC16560_p1, RrC16566_p1, RrC16578_p1, RrC1657_p3, RrC1657_p4, RrC1659_p4, RrC165_p4, RrC16604_p1, RrC1660_p5, RrC1660_p6, RrC1660_p7, RrC16614_p1, RrC1661_p3, RrC1662_p3,
RrC1664_p3, RrC16656_p1, RrC16657_p1, RrC16705_p2, RrC16729_p1, RrC1672_p3, RrC16779_p1, RrC1678_p3, RrC16793_p1, RrC167_p8, RrC16801_p1, RrC16806_p1, RrC1682_p6, RrC16836_p1, RrC16837_p2, RrC16865_p1, RrC1686_p3, RrC168_p2, RrC16910_p2, RrC1691_p3, RrC1693_p3, RrC1695_p1, RrC16977_p1, RrC1698_p4, RrC16992_p1,
RrC169_p10, RrC16_p14, RrC17005_p1, RrC17019_p1, RrC17048_p1, RrC17067_p1, RrC17074_p1, RrC1707_p2, RrC17083_p1, RrC17085_p1, RrC1708_p3, RrC1709_p3, RrC170_p2, RrC170_p3, RrC17108_p1, RrC17113_p1, RrC17116_p2, RrC1711_p2, RrC1712_p5, RrC17136_p1, RrC17138_p2, RrC1717_p4, RrC1717_p5, RrC17188_p1, RrC17193_p1,
RrC17196_p1, RrC1719_p4, RrC171_p6, RrC17208_p1, RrC1722_p2, RrC17234_p1, RrC17244_p1, RrC17259_p3, RrC17264_p2, RrC17280_p1, RrC17288_p1, RrC1728_p1, RrC1728_p2, RrC1729_p3, RrC17316_p1, RrC1731_p1, RrC1731_p4, RrC17321_p1, RrC17325_p1, RrC17325_p2, RrC1733_p2, RrC17346_p1, RrC17356_p1, RrC1735_p1, RrC17364_p1,
RrC17365_p2, RrC1739_p5, RrC173_p1, RrC173_p12, RrC173_p2, RrC1741_p4, RrC1742_p7, RrC1743_p4, RrC1743_p6, RrC17444_p1, RrC1746_p1, RrC17472_p1, RrC17472_p2, RrC17487_p1, RrC174_p12, RrC174_p4, RrC174_p6, RrC174_p7, RrC174_p9, RrC1750_p1, RrC1750_p3, RrC17511_p1, RrC17516_p1, RrC17518_p2, RrC17525_p1,
RrC17546_p1, RrC1754_p3, RrC1755_p1, RrC1755_p5, RrC1756_p1, RrC1756_p2, RrC1757_p4, RrC1757_p5, RrC17582_p2, RrC1758_p5, RrC1758_p8, RrC17603_p1, RrC1760_p2, RrC17638_p1, RrC17640_p2, RrC17665_p1, RrC17675_p1, RrC17697_p2, RrC1769_p1, RrC176_p2, RrC1770_p5, RrC17712_p1, RrC17714_p2, RrC17717_p1, RrC1771_p3,
RrC1771_p4, RrC17727_p1, RrC17737_p1, RrC17737_p2, RrC17738_p1, RrC17743_p1, RrC1774_p3, RrC1775_p3, RrC1777_p4, RrC1778_p1, RrC1778_p3, RrC1780_p1, RrC17816_p2, RrC17833_p1, RrC17834_p1, RrC17849_p2, RrC17860_p1, RrC17871_p1, RrC17895_p1, RrC1789_p1, RrC1789_p6, RrC178_p9, RrC1791_p2, RrC17922_p1, RrC17934_p1,
RrC17936_p1, RrC17951_p1, RrC17951_p2, RrC1795_p1, RrC17964_p1, RrC1797_p1, RrC1798_p5, RrC1799_p1, RrC179_p4, RrC17_p10, RrC18003_p1, RrC18008_p1, RrC1800_p2, RrC18022_p1, RrC18028_p1, RrC1803_p1, RrC1804_p4, RrC18135_p1, RrC1813_p1, RrC18155_p1, RrC1815_p5, RrC18181_p1, RrC1818_p2, RrC1818_p3, RrC1819_p1,
RrC181_p10, RrC18221_p1, RrC1822_p1, RrC1822_p2, RrC1822_p3, RrC1822_p4, RrC1822_p7, RrC18239_p1, RrC1823_p2, RrC1824_p2, RrC18255_p2, RrC18258_p1, RrC1826_p3, RrC18275_p1, RrC1827_p5, RrC18296_p1, RrC1829_p6, RrC182_p4, RrC18310_p1, RrC18312_p1, RrC18312_p2, RrC18315_p1, RrC18327_p1, RrC1835_p1, RrC1836_p6,
RrC1838_p1, RrC18398_p2, RrC183_p8, RrC1842_p3, RrC18458_p1, RrC1847_p2, RrC18497_p1, RrC1849_p4, RrC184_p3, RrC18516_p1, RrC1851_p2, RrC1852_p4, RrC1852_p7, RrC18537_p1, RrC18539_p1, RrC1853_p1, RrC1853_p2, RrC1854_p4, RrC1856_p1, RrC1857_p5, RrC18607_p1, RrC18649_p1, RrC1865_p4, RrC18675_p1, RrC18696_p1,
RrC1869_p6, RrC186_p1, RrC18701_p1, RrC1873_p3, RrC18778_p1, RrC1878_p3, RrC18791_p1, RrC18792_p1, RrC1879_p3, RrC187_p6, RrC18805_p1, RrC18806_p1, RrC1881_p4, RrC18821_p1, RrC1882_p1, RrC18846_p1, RrC18846_p2, RrC1884_p6, RrC18858_p1, RrC18862_p1, RrC18864_p1, RrC18868_p1, RrC1886_p1, RrC18878_p1, RrC1887_p1,
RrC1887_p3, RrC1887_p4, RrC18884_p1, RrC1888_p3, RrC188_p7, RrC188_p8, RrC1891_p1, RrC1891_p3, RrC18921_p1, RrC1894_p2, RrC18955_p1, RrC18965_p1, RrC18984_p1, RrC18984_p2, RrC18986_p1, RrC18998_p1, RrC18_p2, RrC19007_p1, RrC1902_p4, RrC1904_p5, RrC1905_p3, RrC1909_p1, RrC190_p1, RrC190_p2, RrC1911_p5,
RrC19120_p1, RrC19125_p1, RrC1916_p1, RrC1919_p4, RrC191_p3, RrC19206_p1, RrC19212_p1, RrC19222_p1, RrC19227_p1, RrC19229_p1, RrC1922_p3, RrC1922_p4, RrC19234_p1, RrC19234_p2, RrC19239_p2, RrC192_p10, RrC1931_p1, RrC19320_p1, RrC1937_p3, RrC19386_p1, RrC19395_p1, RrC193_p2, RrC193_p8, RrC1940_p3, RrC19426_p1,
RrC19433_p1, RrC19434_p1, RrC19442_p1, RrC1946_p4, RrC19474_p1, RrC19479_p1, RrC1947_p3, RrC19481_p1, RrC19508_p1, RrC1950_p2, RrC19520_p1, RrC19533_p1, RrC1953_p3, RrC1953_p4, RrC1956_p6, RrC1959_p4, RrC19606_p1, RrC1962_p1, RrC1964_p2, RrC19651_p1, RrC19662_p1, RrC1966_p3, RrC1966_p4, RrC19684_p1, RrC19687_p1,
RrC1970_p3, RrC19721_p2, RrC1972_p1, RrC19732_p1, RrC19737_p2, RrC19747_p1, RrC1976_p2, RrC197_p8, RrC1980_p7, RrC1981_p4, RrC1981_p5, RrC19842_p1, RrC1984_p3, RrC19853_p1, RrC1985_p1, RrC19876_p1, RrC1987_p5, RrC198_p10, RrC198_p5, RrC198_p6, RrC19905_p1, RrC1990_p1, RrC1992_p2, RrC19931_p1, RrC1993_p3,
RrC19941_p2, RrC19977_p1, RrC1998_p1, RrC19991_p1, RrC199_p15, RrC199_p3, RrC199_p4, RrC19_p2, RrC19_p6, RrC1_p12, RrC1_p16, RrC20018_p1, RrC2001_p2, RrC2001_p3, RrC2001_p4, RrC2001_p5, RrC20029_p2, RrC2002_p4, RrC20030_p1, RrC2003_p3, RrC2003_p6, RrC2004_p2, RrC2008_p7, RrC20098_p1, RrC2010_p2,
RrC20112_p2, RrC20115_p2, RrC2011_p5, RrC2013_p3, RrC2013_p4, RrC2016_p1, RrC20184_p1, RrC2018_p3, RrC2021_p3, RrC2021_p4, RrC20243_p1, RrC20249_p1, RrC2024_p1, RrC2024_p4, RrC20250_p1, RrC2028_p2, RrC202_p1, RrC20302_p1, RrC2030_p5, RrC2030_p6, RrC20317_p1, RrC20339_p1, RrC2034_p2, RrC2036_p2, RrC20376_p1,
RrC203_p3, RrC20413_p1, RrC20502_p1, RrC20507_p1, RrC2052_p2, RrC20531_p1, RrC20537_p1, RrC2055_p7, RrC20577_p1, RrC20579_p1, RrC20585_p1, RrC2058_p1, RrC2058_p3, RrC20592_p1, RrC20627_p1, RrC2063_p1, RrC20649_p1, RrC20661_p1, RrC20679_p1, RrC2068_p3, RrC2068_p4, RrC20697_p1, RrC20718_p1, RrC20718_p2, RrC20729_p1,
RrC20740_p1, RrC20745_p1, RrC2074_p5, RrC2075_p3, RrC2076_p2, RrC2079_p2, RrC20813_p1, RrC2083_p2, RrC2083_p3, RrC2086_p3, RrC2087_p2, RrC2088_p1, RrC20897_p1, RrC208_p5, RrC20908_p1, RrC2090_p1, RrC2090_p4, RrC2090_p5, RrC2092_p5, RrC2093_p2, RrC2093_p3, RrC2093_p4, RrC2095_p5, RrC2096_p3, RrC2096_p4,
RrC2097_p2, RrC2098_p3, RrC21008_p1, RrC2100_p1, RrC2100_p4, RrC2101_p2, RrC2102_p3, RrC2102_p4, RrC2105_p2, RrC21076_p1, RrC2108_p2, RrC2108_p4, RrC210_p12, RrC210_p7, RrC2110_p3, RrC21122_p1, RrC21125_p1, RrC2115_p4, RrC2116_p2, RrC2117_p2, RrC21195_p1, RrC2121_p2, RrC21220_p1, RrC21224_p2, RrC2123_p2,
RrC2124_p3, RrC21253_p1, RrC21254_p1, RrC21256_p2, RrC21263_p1, RrC2126_p3, RrC21272_p1, RrC21279_p1, RrC21295_p1, RrC2129_p3, RrC21301_p2, RrC21317_p1, RrC21319_p1, RrC2131_p1, RrC2131_p2, RrC2132_p4, RrC21342_p1, RrC2137_p4, RrC21383_p1, RrC213_p3, RrC213_p4, RrC213_p9, RrC21414_p1, RrC2141_p3, RrC2144_p1,
RrC2144_p2, RrC21465_p1, RrC2146_p4, RrC2146_p5, RrC2149_p1, RrC214_p5, RrC214_p6, RrC21501_p1, RrC21502_p1, RrC2150_p1, RrC21537_p1, RrC2153_p2, RrC21540_p1, RrC2155_p1, RrC21561_p1, RrC21561_p2, RrC21563_p1, RrC2157_p3, RrC21582_p1, RrC215_p1, RrC215_p4, RrC21618_p1, RrC2161_p2, RrC2163_p1, RrC21645_p1,
RrC21647_p1, RrC2167_p1, RrC21691_p1, RrC21704_p1, RrC21704_p2, RrC2172_p3, RrC21746_p1, RrC2174_p2, RrC21753_p1, RrC21760_p1, RrC21781_p1, RrC21783_p1, RrC21789_p1, RrC2179_p5, RrC2180_p2, RrC21826_p1, RrC21836_p1, RrC2183_p1, RrC2184_p1, RrC21883_p1, RrC21897_p1, RrC2190_p4, RrC2193_p2, RrC21948_p1, RrC2196_p2,
RrC21973_p1, RrC21986_p1, RrC2199_p1, RrC219_p2, RrC21_p10, RrC22006_p1, RrC22009_p1, RrC2203_p2, RrC2205_p5, RrC22060_p2, RrC22067_p1, RrC22069_p1, RrC2210_p3, RrC22126_p1, RrC2213_p2, RrC2215_p3, RrC2218_p3, RrC22202_p1, RrC2220_p1, RrC2222_p3, RrC22251_p1, RrC2226_p1, RrC2227_p1, RrC22285_p1, RrC22289_p2,
RrC22294_p1, RrC2231_p3, RrC2233_p3, RrC2234_p3, RrC22350_p1, RrC22355_p1, RrC2235_p2, RrC2236_p1, RrC2236_p2, RrC2237_p4, RrC22380_p1, RrC22393_p1, RrC223_p1, RrC2243_p3, RrC2245_p1, RrC2249_p3, RrC22509_p1, RrC2253_p1, RrC2254_p7, RrC2255_p5, RrC22568_p1, RrC2257_p2, RrC2259_p5, RrC2260_p4, RrC22614_p1,
RrC2264_p2, RrC2267_p4, RrC2269_p2, RrC2269_p5, RrC2271_p3, RrC2273_p1, RrC22745_p1, RrC22785_p1, RrC2279_p4, RrC227_p3, RrC2281_p3, RrC22846_p1, RrC2287_p1, RrC2287_p3, RrC2287_p4, RrC2288_p2, RrC22913_p1, RrC22927_p1, RrC2292_p3, RrC2293_p3, RrC2294_p1, RrC2295_p3, RrC2296_p1, RrC22974_p1, RrC22989_p1,
RrC2298_p2, RrC22994_p1, RrC2299_p1, RrC229_p1, RrC229_p5, RrC22_p2, RrC2304_p1, RrC2306_p1, RrC23075_p1, RrC2307_p1, RrC2307_p2, RrC23081_p1, RrC230_p1, RrC23107_p1, RrC23120_p1, RrC23137_p1, RrC2313_p4, RrC23141_p1, RrC2315_p6, RrC2315_p7, RrC2316_p3, RrC23189_p1, RrC23218_p1, RrC2321_p3, RrC23220_p1,
RrC2325_p2, RrC23267_p1, RrC23284_p2, RrC2332_p4, RrC2333_p3, RrC2333_p4, RrC2334_p3, RrC2335_p3, RrC23368_p1, RrC23381_p1, RrC23392_p1, RrC233_p11, RrC233_p2, RrC233_p4, RrC233_p5, RrC2341_p2, RrC234_p2, RrC23550_p1, RrC23567_p1, RrC2356_p2, RrC23589_p1, RrC235_p2, RrC23600_p1, RrC23610_p1, RrC23642_p1,
RrC2364_p1, RrC2364_p2, RrC2364_p3, RrC2365_p2, RrC23672_p2, RrC23733_p1, RrC2373_p3, RrC23748_p1, RrC23761_p1, RrC23764_p1, RrC23776_p1, RrC2378_p4, RrC237_p4, RrC2381_p2, RrC23820_p1, RrC2383_p2, RrC23855_p1, RrC23889_p1, RrC23896_p1, RrC2389_p1, RrC23904_p1, RrC23906_p1, RrC2390_p4, RrC23925_p1, RrC2393_p5,
RrC23940_p1, RrC2395_p4, RrC2397_p4, RrC23998_p1, RrC23_p13, RrC23_p14, RrC23_p16, RrC23_p4, RrC24021_p2, RrC2403_p1, RrC2403_p3, RrC2403_p4, RrC2403_p5, RrC2404_p2, RrC24059_p1, RrC24061_p1, RrC24070_p1, RrC24124_p1, RrC2412_p3, RrC2413_p3, RrC2413_p4, RrC24174_p1, RrC2418_p3, RrC24254_p2, RrC2426_p1,
RrC2429_p1, RrC2430_p2, RrC2432_p1, RrC24330_p1, RrC24333_p1, RrC24347_p1, RrC24356_p1, RrC24360_p1, RrC243_p1, RrC243_p6, RrC2440_p2, RrC2441_p5, RrC2447_p1, RrC24489_p1, RrC244_p2, RrC244_p4, RrC244_p8, RrC2451_p6, RrC24521_p1, RrC2452_p4, RrC24569_p1, RrC2458_p3, RrC2458_p4, RrC2458_p6, RrC2459_p1,
RrC245_p5, RrC2461_p3, RrC2461_p4, RrC2466_p1, RrC2467_p2, RrC24686_p1, RrC24691_p1, RrC246_p2, RrC246_p4, RrC246_p5, RrC24707_p1, RrC2470_p4, RrC24713_p1, RrC2471_p5, RrC2471_p6, RrC24742_p1, RrC24749_p1, RrC2474_p2, RrC2479_p2, RrC2481_p3, RrC24825_p1, RrC2482_p3, RrC2482_p4, RrC24836_p1, RrC2484_p1,
RrC2490_p1, RrC2495_p2, RrC249_p2, RrC249_p6, RrC2501_p6, RrC25034_p1, RrC2503_p1, RrC2504_p2, RrC2506_p1, RrC2506_p6, RrC25081_p1, RrC250_p3, RrC250_p6, RrC2511_p2, RrC2519_p1, RrC251_p2, RrC2520_p3, RrC25231_p1, RrC2524_p1, RrC25279_p1, RrC2531_p3, RrC2531_p4, RrC2531_p6, RrC25353_p1, RrC2536_p2,
RrC2537_p4, RrC2538_p2, RrC253_p1, RrC2542_p3, RrC2544_p2, RrC2545_p3, RrC25463_p1, RrC2546_p4, RrC25478_p1, RrC2548_p3, RrC25493_p1, RrC254_p3, RrC25516_p1, RrC2551_p2, RrC25521_p1, RrC25533_p1, RrC25533_p2, RrC25550_p1, RrC25567_p1, RrC2556_p2, RrC25591_p1, RrC25592_p1, RrC25594_p1, RrC2560_p1, RrC25625_p1,
RrC2562_p2, RrC25633_p1, RrC25641_p1, RrC2569_p3, RrC25730_p1, RrC25741_p1, RrC2575_p4, RrC25768_p1, RrC2576_p4, RrC2576_p5, RrC25792_p1, RrC2579_p2, RrC257_p1, RrC257_p10, RrC257_p5, RrC2581_p1, RrC2581_p2, RrC2582_p2, RrC2584_p2, RrC2589_p2, RrC2589_p4, RrC25908_p1, RrC2591_p1, RrC2592_p1, RrC2593_p3,
RrC25994_p2, RrC259_p4, RrC25_p1, RrC2600_p6, RrC2603_p3, RrC2604_p2, RrC2604_p3, RrC26050_p1, RrC26051_p1, RrC2606_p2, RrC2608_p2, RrC26091_p1, RrC2609_p2, RrC260_p2, RrC26108_p1, RrC2612_p1, RrC2612_p5, RrC2613_p1, RrC2615_p1, RrC2619_p1, RrC261_p4, RrC26209_p1, RrC2620_p3, RrC26219_p1, RrC2625_p5,
RrC2625_p6, RrC2626_p2, RrC26286_p1, RrC2628_p1, RrC2630_p2, RrC2630_p3, RrC2632_p3, RrC26344_p1, RrC26357_p1, RrC2636_p5, RrC26376_p1, RrC2640_p2, RrC2643_p2, RrC2644_p2, RrC2647_p2, RrC2647_p3, RrC26490_p1, RrC2651_p1, RrC26525_p1, RrC26591_p1, RrC26613_p1, RrC2663_p5, RrC26641_p1, RrC26685_p2, RrC2669_p3,
RrC266_p3, RrC2671_p4, RrC2673_p2, RrC26765_p1, RrC26860_p1, RrC26883_p1, RrC2688_p1, RrC26897_p1, RrC2691_p1, RrC2691_p2, RrC26934_p1, RrC2694_p2, RrC2694_p4, RrC2695_p2, RrC2697_p3, RrC2697_p6, RrC269_p1, RrC26_p3, RrC27015_p1, RrC27015_p2, RrC2705_p2, RrC2707_p1, RrC2709_p1, RrC2709_p2, RrC270_p3,
RrC27111_p1, RrC2712_p6, RrC2713_p3, RrC2713_p5, RrC2713_p6, RrC2715_p2, RrC2716_p1, RrC2719_p5, RrC271_p2, RrC27218_p1, RrC2727_p1, RrC27289_p1, RrC272_p1, RrC272_p10, RrC272_p6, RrC272_p7, RrC272_p9, RrC27312_p1, RrC27323_p1, RrC2744_p2, RrC2746_p2, RrC27509_p1, RrC27524_p1, RrC2759_p3, RrC275_p1,
RrC27608_p1, RrC27623_p1, RrC27658_p1, RrC27675_p1, RrC2770_p2, RrC27713_p1, RrC27727_p1, RrC27730_p1, RrC27732_p1, RrC2773_p3, RrC2776_p1, RrC2779_p1, RrC2779_p2, RrC27801_p1, RrC2786_p1, RrC2786_p3, RrC2788_p3, RrC2791_p4, RrC2793_p1, RrC2793_p2, RrC27963_p1, RrC2796_p1, RrC2796_p4, RrC2798_p2, RrC279_p4,
RrC279_p5, RrC279_p6, RrC27_p2, RrC2800_p2, RrC28026_p1, RrC28046_p1, RrC2804_p4, RrC2806_p5, RrC28167_p1, RrC2816_p1, RrC2816_p2, RrC2818_p2, RrC28194_p1, RrC2819_p5, RrC281_p2, RrC281_p6, RrC281_p8, RrC281_p9, RrC28205_p1, RrC2823_p4, RrC2825_p1, RrC2829_p2, RrC2829_p3, RrC2832_p1, RrC2832_p2,
RrC2832_p3, RrC28388_p1, RrC283_p10, RrC283_p7, RrC283_p8, RrC283_p9, RrC2848_p3, RrC2848_p4, RrC284_p3, RrC284_p7, RrC28543_p1, RrC2856_p5, RrC28604_p1, RrC2861_p1, RrC2862_p2, RrC2864_p1, RrC2864_p2, RrC28669_p1, RrC2866_p3, RrC28672_p1, RrC286_p8, RrC286_p9, RrC2870_p1, RrC2871_p1, RrC28757_p2,
RrC2875_p2, RrC28768_p1, RrC2877_p1, RrC2881_p1, RrC28848_p1, RrC2884_p5, RrC2893_p3, RrC2899_p2, RrC2899_p3, RrC2899_p4, RrC289_p6, RrC289_p7, RrC28_p11, RrC28_p2, RrC28_p3, RrC28_p4, RrC29018_p1, RrC2903_p1, RrC2904_p1, RrC2906_p3, RrC2906_p4, RrC29074_p1, RrC2907_p1, RrC2912_p1, RrC2912_p5,
RrC29151_p1, RrC29168_p1, RrC29242_p1, RrC2924_p3, RrC2926_p1, RrC29285_p1, RrC292_p10, RrC292_p5, RrC29360_p1, RrC2937_p4, RrC2938_p3, RrC29391_p1, RrC293_p2, RrC2942_p2, RrC2944_p3, RrC2944_p4, RrC2945_p3, RrC2946_p1, RrC29499_p1, RrC294_p1, RrC29508_p1, RrC29517_p1, RrC2952_p1, RrC29548_p1, RrC2956_p2,
RrC2959_p3, RrC295_p10, RrC295_p5, RrC295_p7, RrC295_p8, RrC29602_p1, RrC2962_p1, RrC29633_p1, RrC2964_p2, RrC2964_p3, RrC2965_p2, RrC296_p4, RrC2970_p1, RrC2972_p4, RrC2972_p5, RrC2973_p4, RrC2978_p1, RrC2979_p2, RrC29837_p1, RrC2983_p1, RrC2989_p1, RrC298_p4, RrC2990_p3, RrC2991_p3, RrC29922_p1
